Organism: Hydrogenophaga intermedia. Proteins placed by automatic annotation (unreviewed entries).

Sub-pathway: N(2)-acetyl-L-ornithine from L-glutamate
Step 1 of 4: amino-acid N-acetyltransferase (EC 2.3.1.1). Genes: argA (BN948_01711, A0A1L1PB80)
  L-glutamate + acetyl-CoA = N-acetyl-L-glutamate + CoA + H(+) [RHEA:24292]
Step 1 of 4: amino-acid N-acetyltransferase (EC 2.3.1.1); glutamate N-acetyltransferase (EC 2.3.1.35). Genes: argJ (BN948_00426, A0A1L1PGE4)
  L-glutamate + acetyl-CoA = N-acetyl-L-glutamate + CoA + H(+) [RHEA:24292]
  N(2)-acetyl-L-ornithine + L-glutamate = N-acetyl-L-glutamate + L-ornithine [RHEA:15349]
Step 2 of 4: acetylglutamate kinase (EC 2.7.2.8). Genes: argB (BN948_03296, A0A1L1PHI8)
  N-acetyl-L-glutamate + ATP = N-acetyl-L-glutamyl 5-phosphate + ADP [RHEA:14629]
Step 3 of 4: N-acetyl-gamma-glutamyl-phosphate reductase (EC 1.2.1.38). Genes: argC (BN948_03046, A0A1L1PVH3)
  N-acetyl-L-glutamate 5-semialdehyde + phosphate + NADP(+) = N-acetyl-L-glutamyl 5-phosphate + NADPH + H(+) [RHEA:21588]
Step 4 of 4: acetylornithine transaminase (EC 2.6.1.11). Genes: argD (BN948_04481, A0A1L1PKY0)
  N(2)-acetyl-L-ornithine + 2-oxoglutarate = N-acetyl-L-glutamate 5-semialdehyde + L-glutamate [RHEA:18049]

Sub-pathway: carbamoyl phosphate from bicarbonate
Step 1 of 1: carbamoyl-phosphate synthase (glutamine-hydrolyzing) (EC 6.3.5.5). Genes: carA (BN948_00906, A0A1L1PPJ1)
  hydrogencarbonate + L-glutamine + 2 ATP + H2O = carbamoyl phosphate + L-glutamate + 2 ADP + phosphate + 2 H(+) [RHEA:18633]
  L-glutamine + H2O = L-glutamate + NH4(+) [RHEA:15889]
Step 1 of 1: carbamoyl-phosphate synthase (glutamine-hydrolyzing) (EC 6.3.5.5); carbamoyl-phosphate synthase (ammonia) (EC 6.3.4.16). Genes: carB (BN948_00908, A0A1L1PEJ1)
  hydrogencarbonate + L-glutamine + 2 ATP + H2O = carbamoyl phosphate + L-glutamate + 2 ADP + phosphate + 2 H(+) [RHEA:18633]
  hydrogencarbonate + NH4(+) + 2 ATP = carbamoyl phosphate + 2 ADP + phosphate + 2 H(+) [RHEA:18029]

Sub-pathway: L-arginine from L-ornithine and carbamoyl phosphate
Step 1 of 3: ornithine carbamoyltransferase (EC 2.1.3.3). Genes: BN948_00519 (A0A1L1PE95), BN948_04480 (A0A1L1PQM1)
  carbamoyl phosphate + L-ornithine = L-citrulline + phosphate + H(+) [RHEA:19513]
Step 2 of 3: argininosuccinate synthase (EC 6.3.4.5). Genes: argG (BN948_02523, A0A1L1PTW0)
  L-citrulline + L-aspartate + ATP = 2-(N(omega)-L-arginino)succinate + AMP + diphosphate + H(+) [RHEA:10932]
Step 3 of 3: argininosuccinate lyase (EC 4.3.2.1). Genes: argH (BN948_00213, A0A1L1P7W1)
  2-(N(omega)-L-arginino)succinate = fumarate + L-arginine [RHEA:24020]

Pathway: L-arginine biosynthesis (amino-acid biosynthesis) in Hydrogenophaga intermedia.
